Nucleotide salvage pathway in Parasporobacterium paucivorans DSM 15970
Subsystem of AGORA2 Parasporobacterium paucivorans DSM 15970, a genome-scale metabolic model of Parasporobacterium paucivorans DSM 15970, version 2.01. It holds 4 reactions and 2 genes.
Reactions are grouped by the subsystem they have in other AGORA2 strains.

- Adenine + 5-Phospho-alpha-D-ribose 1-diphosphate → AMP + Diphosphate in the cytoplasm. Adenine Phosphoribosyltransferase (EC 2.4.2.7, 2.4.2.8), no gene assigned. Rhea 16612; KEGG R00190; MetaNetX MNXR95482.
- Guanine + 5-Phospho-alpha-D-ribose 1-diphosphate → GMP + Diphosphate in the cytoplasm. Guanine Phosphoribosyltransferase (EC 2.4.2.22, 2.4.2.7, 2.4.2.8), encoded by BUA79_RS02920. Rhea 25427; KEGG R01229; MetaNetX MNXR100409.
- Hypoxanthine + 5-Phospho-alpha-D-ribose 1-diphosphate → IMP + Diphosphate in the cytoplasm. Hypoxanthine Phosphoribosyltransferase (Hypoxanthine) (EC 2.4.2.8), encoded by BUA79_RS02920. Rhea 17976; KEGG R01132; MetaNetX MNXR100752.
- 5-Phospho-alpha-D-ribose 1-diphosphate + uracil → Diphosphate + UMP in the cytoplasm. uracil phosphoribosyltransferase (EC 2.4.2.9), encoded by unknown gene and BUA79_RS05030. KEGG R00966; MetaNetX MNXR105142.

Genes: BUA79_RS02920, BUA79_RS05030